A KEGG organism pathway
Organism: Erwinia rhapontici (Prokaryotes > Bacteria > Enterobacteria > Erwinia)
Projected from a reference pathway through KEGG orthologs, so not all of it need apply to this organism.

Reactions:
- alpha-Aminopropiononitrile => Alanine. alpha-Aminopropiononitrile + 2 H2O <=> Alanine + Ammonia (R03542, EC 3.5.5.1). Catalysed by nitrilase: LJN55_20480.
- gamma-Amino-gamma-cyanobutanoate => Glutamate. gamma-Amino-gamma-cyanobutanoate + 2 H2O <=> Glutamate + Ammonia (R01887, EC 3.5.5.1). Catalysed by nitrilase: LJN55_20480.
- L-Asparagine => L-Aspartate. L-Asparagine + H2O <=> L-Aspartate + Ammonia (R00485, EC 3.5.1.1). Catalysed by L-asparaginase: ansA (LJN55_12950).
- 3-Cyano-L-alanine => gamma-Glutamyl-beta-cyanoalanine. 3-Cyano-L-alanine + L-Glutamate <=> gamma-Glutamyl-beta-cyanoalanine + H2O (R03970, EC 2.3.2.2). Catalysed by gamma-glutamyltranspeptidase / glutathione hydrolase: ggt (LJN55_01580).
- 3-Aminopropiononitrile => gamma-Glutamyl-beta-aminopropiononitrile. 3-Aminopropiononitrile + L-Glutamate <=> gamma-Glutamyl-beta-aminopropiononitrile + H2O (R03971, EC 2.3.2.2). Catalysed by gamma-glutamyltranspeptidase / glutathione hydrolase: ggt.
- Dhurrin => (S)-4-Hydroxymandelonitrile. Dhurrin + H2O <=> (S)-4-Hydroxymandelonitrile + beta-D-Glucose (R10035, EC 3.2.1.21). Catalysed by beta-glucosidase: bglX (LJN55_06895).
- Glycine <=> L-Serine. 5,10-Methylenetetrahydrofolate + Glycine + H2O <=> Tetrahydrofolate + L-Serine (R00945, EC 2.1.2.1). Catalysed by glycine hydroxymethyltransferase: LJN55_17385.
- Prunasin => Mandelonitrile. Prunasin + H2O <=> Mandelonitrile + D-Glucose (R02558, EC 3.2.1.21). Catalysed by beta-glucosidase: bglX.
- Amygdalin => Prunasin. Prunasin + D-Glucose <=> Amygdalin + H2O (R02985, EC 3.2.1.21). Catalysed by beta-glucosidase: bglX.
- Lotaustralin => (2R)-2-Hydroxy-2-methylbutanenitrile. Lotaustralin + H2O <=> (2R)-2-Hydroxy-2-methylbutanenitrile + beta-D-Glucose (R10039, EC 3.2.1.21). Catalysed by beta-glucosidase: bglX.
- Linamarin => Acetone cyanohydrin. Linamarin + H2O <=> Acetone cyanohydrin + beta-D-Glucose (R10040, EC 3.2.1.21). Catalysed by beta-glucosidase: bglX.

Name of this pathway: Cyanoamino acid metabolism - Erwinia rhapontici
KEGG pathway erp00460
Class: Metabolism > Metabolism of other amino acids
